AGORA2 Clostridium methoxybenzovorans SR3: Glycolysis/gluconeogenesis
Organism: Clostridium methoxybenzovorans SR3
33 reactions and 80 genes.

1. 6-phospho-beta-glucosidase, EC 3.2.1.86
   H2O + Salicin 6-phosphate → 2-(Hydroxymethyl)phenol + D-Glucose 6-phosphate  (cytosol)
   Genes: g.209093.CDS.4995 or g.209093.CDS.4549 or g.209093.CDS.4929 or g.209093.CDS.857 or g.209093.CDS.5887 or g.209093.CDS.969 or g.209093.CDS.1554 or g.209093.CDS.5661 or g.209093.CDS.4600 or g.209093.CDS.1022 or g.209093.CDS.4753 or g.209093.CDS.4363 or g.209093.CDS.1040 or g.209093.CDS.4140 or g.209093.CDS.3043 or g.209093.CDS.3699 or g.209093.CDS.6790 or g.209093.CDS.6060

2. alpha-D-Glucose 6-phosphate ketol-isomerase, EC 5.3.1.9
   D-Glucose 6-phosphate ⇌ beta-D-glucose 6-phosphate  (cytosol)
   Genes: g.209093.CDS.5942 or g.209093.CDS.5975 or g.209093.CDS.887

3. beta-D-Glucose 6-phosphate ketol-isomerase, EC 5.3.1.9
   beta-D-glucose 6-phosphate ⇌ D-Fructose 6-phosphate  (cytosol)
   Genes: g.209093.CDS.887 or g.209093.CDS.5942 or g.209093.CDS.5975

4. Phosphofructokinase, EC 2.7.1.11
   ATP + D-Fructose 6-phosphate → ADP + D-Fructose 1,6-bisphosphate + H+  (cytosol)
   Genes: g.209093.CDS.6602 or g.209093.CDS.783 or g.209093.CDS.4898 or g.209093.CDS.2336

5. Fructose-Bisphosphate Aldolase, EC 4.1.2.13
   D-Fructose 1,6-bisphosphate ⇌ Dihydroxyacetone phosphate + Glyceraldehyde 3-phosphate  (cytosol)
   Genes: g.209093.CDS.4819 or g.209093.CDS.1649 or g.209093.CDS.21 or g.209093.CDS.847 or g.209093.CDS.4391 or g.209093.CDS.6820 or g.209093.CDS.977 or g.209093.CDS.3993

6. Triose-Phosphate Isomerase, EC 5.3.1.1
   Dihydroxyacetone phosphate ⇌ Glyceraldehyde 3-phosphate  (cytosol)
   Genes: g.209093.CDS.645 or g.209093.CDS.3184

7. glyceraldehyde-3-phosphate dehydrogenase (NADP+) irreversible
   Glyceraldehyde 3-phosphate + H2O + NADP+ → 3-Phospho-D-glycerate + 2 H+ + NADPH  (cytosol)
   Genes: g.209093.CDS.4400

8. Phosphoglycerate Kinase, EC 2.7.2.3
   3-Phospho-D-glycerate + ATP ⇌ 3-Phospho-D-glyceroyl phosphate + ADP  (cytosol)
   Genes: g.209093.CDS.3811

9. Acylphosphatase, EC 3.6.1.7
   3-Phospho-D-glyceroyl phosphate + H2O → 3-Phospho-D-glycerate + H+ + phosphate  (cytosol)
   Genes: g.209093.CDS.2144 or g.209093.CDS.3519

10. Phosphoglycerate Mutase, EC 5.4.2.1, 5.4.2.11, 5.4.2.12
   D-Glycerate 2-phosphate ⇌ 3-Phospho-D-glycerate  (cytosol)
   Genes: g.209093.CDS.3082 or g.209093.CDS.1211

11. Diphosphoglyceromutase, EC 5.4.2.4
   3-Phospho-D-glyceroyl phosphate ⇌ 2,3-bisphosphonato-D-glycerate(5-) + H+  (cytosol)
   Genes: g.209093.CDS.6326

12. Glyceraldehyde-3-Phosphate Dehydrogenase, EC 1.2.1.12, 1.2.1.59
   Glyceraldehyde 3-phosphate + NAD+ + phosphate ⇌ 3-Phospho-D-glyceroyl phosphate + H+ + NADH  (cytosol)
   Genes: g.209093.CDS.3955

13. Fructose-Bisphosphatase, EC 3.1.3.11
   D-Fructose 1,6-bisphosphate + H2O → D-Fructose 6-phosphate + phosphate  (cytosol)
   Genes: g.209093.CDS.6275 or (g.209093.CDS.3654 or g.209093.CDS.6362 or g.209093.CDS.1108)

14. Glucose-6-Phosphate Isomerase, EC 5.3.1.9
   D-Glucose 6-phosphate ⇌ D-Fructose 6-phosphate  (cytosol)
   Genes: g.209093.CDS.5975 or g.209093.CDS.5942 or g.209093.CDS.887

15. Phosphoglucomutase, EC 5.4.2.2, 5.4.2.5, 5.4.2.8
   D-Glucose 1-phosphate ⇌ D-Glucose 6-phosphate  (cytosol)

16. Salicin 6 phosphate glucohydrolase, EC 3.2.1.86
   H2O + Salicin 6-phosphate → 2-(Hydroxymethyl)phenol + beta-D-glucose 6-phosphate  (cytosol)
   Genes: (g.209093.CDS.4363 or g.209093.CDS.4753 or g.209093.CDS.1022 or g.209093.CDS.4600 or g.209093.CDS.3699 or g.209093.CDS.6060 or g.209093.CDS.6790 or g.209093.CDS.3043 or g.209093.CDS.4140 or g.209093.CDS.1040 or g.209093.CDS.4549 or g.209093.CDS.4929 or g.209093.CDS.857 or g.209093.CDS.5887 or g.209093.CDS.4995 or g.209093.CDS.5661 or g.209093.CDS.1554 or g.209093.CDS.969) or (g.209093.CDS.969 or g.209093.CDS.5661 or g.209093.CDS.1554 or g.209093.CDS.4995 or g.209093.CDS.4549 or g.209093.CDS.4929 or g.209093.CDS.5887 or g.209093.CDS.857 or g.209093.CDS.4140 or g.209093.CDS.1040 or g.209093.CDS.3699 or g.209093.CDS.6790 or g.209093.CDS.6060 or g.209093.CDS.3043 or g.209093.CDS.1022 or g.209093.CDS.4600 or g.209093.CDS.4363 or g.209093.CDS.4753)

17. Arbutin 6-phosphate glucohydrolase, EC 3.2.1.86
   Arbutin 6-phosphate + H2O → D-Glucose 6-phosphate + Hydroquinone  (cytosol)
   Genes: g.209093.CDS.5661 or g.209093.CDS.1554 or g.209093.CDS.969 or g.209093.CDS.4549 or g.209093.CDS.4929 or g.209093.CDS.5887 or g.209093.CDS.857 or g.209093.CDS.4995 or g.209093.CDS.3699 or g.209093.CDS.6790 or g.209093.CDS.6060 or g.209093.CDS.3043 or g.209093.CDS.1040 or g.209093.CDS.4140 or g.209093.CDS.4363 or g.209093.CDS.4753 or g.209093.CDS.1022 or g.209093.CDS.4600

18. Arbutin 6-phosphate glucohydrolase, EC 3.2.1.86
   Arbutin 6-phosphate + H2O → beta-D-glucose 6-phosphate + Hydroquinone  (cytosol)
   Genes: (g.209093.CDS.4753 or g.209093.CDS.4363 or g.209093.CDS.4600 or g.209093.CDS.1022 or g.209093.CDS.3043 or g.209093.CDS.3699 or g.209093.CDS.6060 or g.209093.CDS.6790 or g.209093.CDS.1040 or g.209093.CDS.4140 or g.209093.CDS.4549 or g.209093.CDS.4929 or g.209093.CDS.5887 or g.209093.CDS.857 or g.209093.CDS.4995 or g.209093.CDS.5661 or g.209093.CDS.1554 or g.209093.CDS.969) or (g.209093.CDS.4600 or g.209093.CDS.1022 or g.209093.CDS.4753 or g.209093.CDS.4363 or g.209093.CDS.1040 or g.209093.CDS.4140 or g.209093.CDS.3043 or g.209093.CDS.3699 or g.209093.CDS.6790 or g.209093.CDS.6060 or g.209093.CDS.4995 or g.209093.CDS.4549 or g.209093.CDS.4929 or g.209093.CDS.857 or g.209093.CDS.5887 or g.209093.CDS.969 or g.209093.CDS.1554 or g.209093.CDS.5661)

19. alcohol dehydrogenase (ethanol), EC 1.1.1.1, 1.1.1.71
   Ethanol + NAD+ ⇌ Acetaldehyde + H+ + NADH  (cytosol)
   Genes: (g.209093.CDS.5953 or g.209093.CDS.901 or g.209093.CDS.833 or g.209093.CDS.3489 or g.209093.CDS.2264 or g.209093.CDS.1164 or g.209093.CDS.219 or g.209093.CDS.1920 or g.209093.CDS.4029 or g.209093.CDS.3421 or g.209093.CDS.2997) or (g.209093.CDS.833 or g.209093.CDS.3489 or g.209093.CDS.1164 or g.209093.CDS.2264 or g.209093.CDS.901 or g.209093.CDS.5953 or g.209093.CDS.2997 or g.209093.CDS.3421 or g.209093.CDS.219 or g.209093.CDS.1920 or g.209093.CDS.4029)

20. 6-phospho-beta-glucosidase, EC 3.2.1.86
   6-Phospho-beta-D-glucosyl-(1,4)-D-glucose + H2O → D-Glucose 6-phosphate + D-glucose  (cytosol)
   Genes: (g.209093.CDS.969 or g.209093.CDS.1554 or g.209093.CDS.5661 or g.209093.CDS.4995 or g.209093.CDS.857 or g.209093.CDS.5887 or g.209093.CDS.4929 or g.209093.CDS.4549 or g.209093.CDS.1040 or g.209093.CDS.4140 or g.209093.CDS.6060 or g.209093.CDS.6790 or g.209093.CDS.3699 or g.209093.CDS.3043 or g.209093.CDS.1022 or g.209093.CDS.4600 or g.209093.CDS.4363 or g.209093.CDS.4753) or (g.209093.CDS.4753 or g.209093.CDS.4363 or g.209093.CDS.4600 or g.209093.CDS.1022 or g.209093.CDS.3043 or g.209093.CDS.3699 or g.209093.CDS.6060 or g.209093.CDS.6790 or g.209093.CDS.4140 or g.209093.CDS.1040 or g.209093.CDS.4549 or g.209093.CDS.4929 or g.209093.CDS.5887 or g.209093.CDS.857 or g.209093.CDS.4995 or g.209093.CDS.1554 or g.209093.CDS.5661 or g.209093.CDS.969)

21. aldose 1-epimerase (glucose), reversible, EC 5.1.3.3
   beta D-glucose ⇌ D-glucose  (cytosol)
   Genes: g.209093.CDS.3016

22. Hexokinase (D-Glucose:ATP), EC 2.7.1.1, 2.7.1.2
   ATP + D-glucose → ADP + D-Glucose 6-phosphate + H+  (cytosol)
   Genes: g.209093.CDS.6482

23. Enolase, EC 4.2.1.11
   D-Glycerate 2-phosphate ⇌ H2O + Phosphoenolpyruvate  (cytosol)
   Genes: g.209093.CDS.2103 or g.209093.CDS.3452

24. Pyruvate Kinase, EC 2.7.1.40
   ADP + H+ + Phosphoenolpyruvate → ATP + Pyruvate  (cytosol)
   Genes: g.209093.CDS.1541

25. L-Lactate Dehydrogenase, EC 1.1.1.27
   L-lactate + NAD+ ⇌ H+ + NADH + Pyruvate  (cytosol)
   Genes: (g.209093.CDS.4552 or g.209093.CDS.5093) or (g.209093.CDS.5093 or g.209093.CDS.4552)

26. Pyruvate,phosphate dikinase., EC 2.7.9.1
   ATP + phosphate + Pyruvate → AMP + H+ + Phosphoenolpyruvate + Diphosphate  (cytosol)
   Genes: g.209093.CDS.3578

27. phosphoenolpyruvate synthase, EC 2.7.9.2
   ATP + H2O + Pyruvate → AMP + 2 H+ + Phosphoenolpyruvate + phosphate  (cytosol)
   Genes: g.209093.CDS.1026 or g.209093.CDS.5827

28. fructose-1-phosphate kinase, EC 2.7.1.56
   ATP + D-Fructose 1-phosphate → ADP + D-Fructose 1,6-bisphosphate + H+  (cytosol)
   Genes: (g.209093.CDS.2229 and (g.209093.CDS.5574 or g.209093.CDS.3090 or g.209093.CDS.2229 or g.209093.CDS.4505 or g.209093.CDS.2199)) or g.209093.CDS.109

29. glucose-1-phosphate adenylyltransferase, EC 2.7.7.27
   ATP + D-Glucose 1-phosphate + H+ → ADP alpha-D-glucoside(2-) + Diphosphate  (cytosol)
   Genes: (g.209093.CDS.6260 or g.209093.CDS.6128) and unknown gene

30. ATPD-glucose 6-phosphotransferase, EC 2.7.1.1
   ATP + beta D-glucose → ADP + beta-D-glucose 6-phosphate + H+  (cytosol)
   Genes: g.209093.CDS.6482

31. pyruvate dehydrogenase (dihydrolipoamide dehydrogenase), EC 1.8.1.4
   dihydrolipoamide + NAD+ → H+ + lipoamide + NADH  (cytosol)
   Genes: g.209093.CDS.2061 or g.209093.CDS.5217 or g.209093.CDS.559

32. Phosphoenolpyruvate Carboxykinase (GTP), EC 4.1.1.32
   GTP + Oxaloacetate → CO2 + GDP + Phosphoenolpyruvate  (cytosol)
   Genes: g.209093.CDS.2568

33. Phosphofructokinase, EC 2.7.1.11
   ATP + D-Tagatose 6-phosphate → ADP + H+ + D-Tagatose 1,6-biphosphate  (cytosol)
   Genes: (g.209093.CDS.2229 and (g.209093.CDS.5574 or g.209093.CDS.2229 or g.209093.CDS.2199 or g.209093.CDS.4505 or g.209093.CDS.3090)) or (g.209093.CDS.6602 or g.209093.CDS.4898 or g.209093.CDS.783 or g.209093.CDS.2336) or g.209093.CDS.109